Pathway: RNA polymerase - Sphingomonas nostoxanthinifaciens
KEGG pathway snos03020
Organism: Sphingomonas nostoxanthinifaciens (Prokaryotes > Bacteria > Alphaproteobacteria > Sphingomonas)
Projected from a reference pathway through KEGG orthologs, so not all of it need apply to this organism.
Only part of this genome's gene assignments is listed here.
Class: Genetic Information Processing > Transcription

[Genes]
K8P63_19260: DNA-directed RNA polymerase subunit alpha [K03040; EC 2.7.7.6]
rpoB (K8P63_01415): DNA-directed RNA polymerase subunit beta [K03043; EC 2.7.7.6]
rpoC (K8P63_01410): DNA-directed RNA polymerase subunit beta' [K03046; EC 2.7.7.6]
rpoZ (K8P63_17555): DNA-directed RNA polymerase subunit omega [K03060; EC 2.7.7.6]
